Path2Models BMID000000142187: Alanine, aspartate and glutamate metabolism
Organism: Clavibacter michiganensis subsp. nebraskensis NCPPB 2581
27 reactions and 22 genes.
The model assigns no subsystems; reactions are grouped by the KEGG pathway of their KEGG reaction, so a group may be only a fragment of its pathway. Arrows are two-way because the pipeline did not curate directions.

- H2O + L-glutamine zwitterion + 5-phosphoribosyl diphosphate <=> diphosphate(3-) + 5-phosphonato-D-ribosylaminium(1-) + L-glutamate in the intracellular. 5-phosphoribosylamine:diphosphate phospho-alpha-D-ribosyltransferase (glutamate-amidating) (EC 2.4.2.14), encoded by purF [CMN_00712].
- H2O + 2 ATP + L-glutamine zwitterion + bicarbonate <=> 2 H(+) + carbamoyl phosphate(2-) + 2 ADP + L-glutamate + phosphate in the intracellular. hydrogen-carbonate:L-glutamine amido-ligase (ADP-forming, carbamate-phosphorylating) (EC 6.3.5.5), encoded by carB [CMN_01762] or carA [CMN_01763].
- H(+) + N-carbamoyl-L-aspartate(2-) + phosphate <=> carbamoyl phosphate(2-) + L-aspartate(1-) in the intracellular. carbamoyl-phosphate:L-aspartate carbamoyltransferase (EC 2.1.3.2), encoded by CMN_RS08720 [CMN_01766].
- H(+) + IMP(2-) + L-aspartate(1-) + GTP <=> 2 H(+) + GDP(2-) + N(6)-(1,2-dicarboxylatoethyl)-AMP(4-) + phosphate in the intracellular. IMP:L-aspartate ligase (GDP-forming) (EC 6.3.4.4), encoded by CMN_RS03115 [CMN_00643].
- AMP + fumarate(2-) <=> N(6)-(1,2-dicarboxylatoethyl)-AMP(4-) in the intracellular. N6-(1,2-dicarboxyethyl)AMP AMP-lyase (fumarate-forming) (EC 4.3.2.2), encoded by purB [CMN_02921].
- NH4(+) + L-aspartate(1-) <=> L-asparagine zwitterion + H2O in the intracellular. L-Asparagine amidohydrolase (EC 3.5.1.1, 3.5.1.38, 3.5.5.4), encoded by CMN_RS05455 [CMN_01116].
- H(+) + diphosphate(3-) + AMP + L-asparagine zwitterion <=> NH4(+) + ATP + L-aspartate(1-) in the intracellular. L-aspartate:ammonia ligase (AMP-forming) (EC 6.3.1.1, 6.3.5.4), encoded by CMN_RS05455 [CMN_01116].
- oxaloacetate + L-glutamate <=> 2-oxoglutarate + L-aspartate(1-) in the intracellular. L-Aspartate:2-oxoglutarate aminotransferase (EC 2.6.1.1), encoded by CMN_RS07520 [CMN_01529].
- H(+) + 2-oxoglutarate + L-glutamine zwitterion + NADPH <=> NADP(+) + 2 L-glutamate in the intracellular. L-Glutamate:NADP+ oxidoreductase (transaminating) (EC 1.4.1.13), encoded by CMN_RS08585 [CMN_01739] or gltB [CMN_01740] or CMN_RS07520 [CMN_01529].
- H(+) + NADH(2-) + 2-oxoglutarate + L-glutamine zwitterion <=> NAD(+) + 2 L-glutamate in the intracellular. L-glutamate:NAD+ oxidoreductase (transaminating) (EC 1.4.1.14), encoded by CMN_RS08585 [CMN_01739] or gltB [CMN_01740] or CMN_RS07520 [CMN_01529].
- H(+) + L-glutamine zwitterion + ADP + phosphate <=> NH4(+) + ATP + L-glutamate in the intracellular. L-Glutamate:ammonia ligase (ADP-forming) (EC 6.3.1.2), encoded by CMN_RS07955 [CMN_01614] or glnA [CMN_01616] or glsA [CMN_00032].
- H2O + L-glutamine zwitterion <=> NH4(+) + L-glutamate in the intracellular. L-Glutamine amidohydrolase (EC 1.4.1.13, 1.4.7.1, 3.5.1.2, 3.5.1.38, 4.3.3.6, 6.3.5.4, 6.3.5.5), encoded by glsA [CMN_00032] or CMN_RS07955 [CMN_01614] or glnA [CMN_01616].
- 2 H2O + (S)-1-pyrroline-5-carboxylate + NAD(+) <=> H(+) + NADH(2-) + L-glutamate in the intracellular. (S)-1-pyrroline-5-carboxylate:NAD+ oxidoreductase (EC 1.5.1.-, 1.5.1.12), encoded by CMN_RS02825 [CMN_00580].
- 2 H2O + (S)-1-pyrroline-5-carboxylate + NADP(+) <=> H(+) + NADPH + L-glutamate in the intracellular. (S)-1-pyrroline-5-carboxylate:NADP+ oxidoreductase (EC 1.5.1.12), encoded by CMN_RS02825 [CMN_00580].
- L-glutamine zwitterion + beta-D-fructofuranose 6-phosphate(2-) <=> 2-ammonio-2-deoxy-D-glucopyranose 6-phosphate(1-) + L-glutamate in the intracellular. L-glutamine:D-fructose-6-phosphate isomerase (deaminating) (EC 2.6.1.16), encoded by glmS [CMN_02532] or CMN_RS01585 [CMN_00328].
- H2O + ATP + L-glutamine zwitterion + L-aspartate(1-) <=> H(+) + diphosphate(3-) + AMP + L-asparagine zwitterion + L-glutamate in the intracellular. L-aspartate:L-glutamine amido-ligase (AMP-forming) (EC 6.3.5.4), encoded by CMN_RS05455 [CMN_01116] or CMN_RS08585 [CMN_01739] or gltB [CMN_01740].
- H2O + NAD(+) + L-glutamate <=> H(+) + NADH(2-) + NH4(+) + 2-oxoglutarate in the intracellular. L-glutamate:NAD+ oxidoreductase (deaminating) (EC 1.4.1.2, 1.4.1.3, 1.4.1.4), encoded by CMN_RS07520 [CMN_01529] or CMN_RS08585 [CMN_01739] or gltB [CMN_01740].
- H2O + NADP(+) + L-glutamate <=> H(+) + NH4(+) + 2-oxoglutarate + NADPH in the intracellular. L-Glutamate:NADP+ oxidoreductase (deaminating) (EC 1.4.1.13, 1.4.1.2, 1.4.1.3, 1.4.1.4), encoded by CMN_RS07520 [CMN_01529] or CMN_RS08585 [CMN_01739] or gltB [CMN_01740].
- pyruvate + L-glutamate <=> 2-oxoglutarate + L-alanine zwitterion in the intracellular. L-Alanine:2-oxoglutarate aminotransferase (EC 2.6.1.2), encoded by ald [CMN_02861] or CMN_RS07520 [CMN_01529].
- H2O + L-alanine zwitterion + NAD(+) <=> H(+) + NADH(2-) + NH4(+) + pyruvate in the intracellular. L-Alanine:NAD+ oxidoreductase (deaminating) (EC 1.4.1.1), encoded by ald [CMN_02861].
- 2 H(+) + NADH(2-) + succinate(2-) <=> 4-oxobutanoate + H2O + NAD(+) in the intracellular. Succinate-semialdehyde:NAD+ oxidoreductase (EC 1.2.1.16, 1.2.1.24), encoded by CMN_RS00550 [CMN_00108] or CMN_RS04370 [CMN_00896].
- 2 H(+) + succinate(2-) + NADPH <=> 4-oxobutanoate + H2O + NADP(+) in the intracellular. Succinate-semialdehyde:NADP+ oxidoreductase (EC 1.2.1.16, 1.2.1.79), encoded by CMN_RS00550 [CMN_00108] or CMN_RS04370 [CMN_00896].
- NH4(+) + fumarate(2-) <=> L-aspartate(1-) in the intracellular. L-Aspartate ammonia-lyase (EC 3.5.1.38, 4.3.1.1), encoded by CMN_RS10105 [CMN_02040].
- H(+) + diphosphate(3-) + AMP + (N(omega)-L-arginino)succinate(1-) <=> L-citrulline zwitterion + ATP + L-aspartate(1-) in the intracellular. L-Citrulline:L-aspartate ligase (AMP-forming) (EC 6.3.4.5), encoded by CMN_RS09700 [CMN_01958].
- pyruvate + L-aspartate(1-) <=> L-alanine zwitterion + oxaloacetate in the intracellular. L-alanine:oxaloacetate aminotransferase (EC 2.6.1.12), encoded by ald [CMN_02861].
- pyruvate + glycine <=> L-alanine zwitterion + glyoxylate in the intracellular. L-Alanine:glyoxylate aminotransferase (EC 2.6.1.44), encoded by ald [CMN_02861].
- L-argininium(1+) + fumarate(2-) <=> (N(omega)-L-arginino)succinate(1-) in the intracellular. 2-(Nomega-L-arginino)succinate arginine-lyase (fumarate-forming) (EC 4.3.2.1), encoded by argH [CMN_01957].